# RNA processing > pre-mRNA splicing > spliceosome-associated non-snRNP MOS4-associated complex (MAC)

Organism: Physcomitrium patens
Source: MapMan bin assignment (PLAZA 5.0)

RNA processing > pre-mRNA splicing > spliceosome-associated non-snRNP MOS4-associated complex (MAC) > core components (7):
LOC112280123, LOC112282669, LOC112282899, LOC112283511, LOC112286407, LOC112293499, Pp3c15_21980

RNA processing > pre-mRNA splicing > spliceosome-associated non-snRNP MOS4-associated complex (MAC) > associated components (13):
LOC112273771 LOC112274104 LOC112278916 LOC112279913 LOC112280317 LOC112280428 LOC112282433 LOC112286419 LOC112289756 LOC112290105 LOC112290657 LOC112295318 Pp3c14_6200

RNA processing > pre-mRNA splicing > spliceosome-associated non-snRNP MOS4-associated complex (MAC) > recruitment to spliceosome (3):
- LOC112290561 (protein arginine N-methyltransferase 1.5)
- Pp3c17_13030
- Pp3c17_13031

Identifier: 16.2.5
Parent bin: RNA processing > pre-mRNA splicing
Child terms with annotated genes: RNA processing > pre-mRNA splicing > spliceosome-associated non-snRNP MOS4-associated complex (MAC) > core components (7); RNA processing > pre-mRNA splicing > spliceosome-associated non-snRNP MOS4-associated complex (MAC) > associated components (13); RNA processing > pre-mRNA splicing > spliceosome-associated non-snRNP MOS4-associated complex (MAC) > recruitment to spliceosome (3)
